# Biosynthesis of unsaturated fatty acids - Amycolatopsis keratiniphila
KEGG pathway aoi01040
Organism: Amycolatopsis keratiniphila (Prokaryotes > Bacteria > Actinomycetota > Amycolatopsis)
Projected from a reference pathway through KEGG orthologs, so not all of it need apply to this organism.
Class: Metabolism > Lipid metabolism

Reactions
* (6Z,9Z,12Z,15Z,18Z,21Z)-Tetracosahexaenoyl-CoA => (2E,6Z,9Z,12Z,15Z,18Z,21Z)-Tetracosaheptaenoyl-CoA. (6Z,9Z,12Z,15Z,18Z,21Z)-Tetracosahexaenoyl-CoA + Oxygen <=> (2E,6Z,9Z,12Z,15Z,18Z,21Z)-Tetracosaheptaenoyl-CoA + Hydrogen peroxide (R07934, EC 1.3.3.6). Catalysed by acyl-CoA oxidase: AORI_6907.
* (6Z,9Z,12Z,15Z,18Z)-Tetracosapentaenoyl-CoA => (2E,6Z,9Z,12Z,15Z,18Z)-Tetracosahexaenoyl-CoA. (6Z,9Z,12Z,15Z,18Z)-Tetracosapentaenoyl-CoA + Oxygen <=> (2E,6Z,9Z,12Z,15Z,18Z)-Tetracosahexaenoyl-CoA + Hydrogen peroxide (R07950, EC 1.3.3.6). Catalysed by acyl-CoA oxidase: AORI_6907.
* Palmitoyl-CoA => Hexadecanoic acid. Palmitoyl-CoA + H2O <=> CoA + Hexadecanoic acid (R01274, EC 3.1.2.20). Catalysed by acyl-CoA thioesterase II: tesB (AORI_2432).
* Octadecanoyl-[acyl-carrier protein] => Oleoyl-[acyl-carrier protein]. Octadecanoyl-[acyl-carrier protein] + 2 Reduced ferredoxin + Oxygen + 2 H+ <=> Oleoyl-[acyl-carrier protein] + 2 Oxidized ferredoxin + 2 H2O (R03370, EC 1.14.19.2). Catalysed by acyl-[acyl-carrier protein] desaturase: AORI_1632.
* Stearoyl-CoA => Oleoyl-CoA. Stearoyl-CoA + 2 Ferrocytochrome b5 + Oxygen + 2 H+ <=> Oleoyl-CoA + 2 Ferricytochrome b5 + 2 H2O (R02222, EC 1.14.19.1). Catalysed by stearoyl-CoA desaturase (Delta-9 desaturase): desC (AORI_2805), desC (AORI_6307), desC (AORI_7023).
* Links Stearoyl-CoA and Oleoyl-CoA. Stearoyl-CoA + NADPH + H+ + Oxygen <=> Oleoyl-CoA + NADP+ + 2 H2O (R12048, EC 1.14.19.-). Catalysed by NADPH-dependent stearoyl-CoA 9-desaturase: AORI_5822; stearoyl-CoA 9-desaturase NADPH oxidoreductase: AORI_5821.
* Palmitoyl-CoA => Palmitoleoyl-CoA. Palmitoyl-CoA + 2 Ferrocytochrome b5 + Oxygen + 2 H+ <=> Palmitoleoyl-CoA + 2 Ferricytochrome b5 + 2 H2O (R12173, EC 1.14.19.1). Catalysed by stearoyl-CoA desaturase (Delta-9 desaturase): desC.
